Organism: Kalanchoe laxiflora
Source: PlantRegMap
Method: promoter scan with the factor's binding motif, no further support

Genes with the motif in their promoter (397):
Kaladp0001s0034, Kaladp0001s0066, Kaladp0001s0136, Kaladp0001s0155, Kaladp0001s0207, Kaladp0001s0221, Kaladp0001s0314, Kaladp0003s0040, Kaladp0003s0078, Kaladp0003s0120, Kaladp0006s0036, Kaladp0006s0046, Kaladp0006s0047, Kaladp0008s0098, Kaladp0008s0176, Kaladp0008s0217, Kaladp0008s0278, Kaladp0008s0295, Kaladp0008s0301, Kaladp0008s0407, Kaladp0008s0476, Kaladp0008s0484, Kaladp0008s0582, Kaladp0008s0811, Kaladp0008s0878,
Kaladp0008s0913, Kaladp0008s0914, Kaladp0009s0012, Kaladp0009s0066, Kaladp0009s0067, Kaladp0010s0024, Kaladp0010s0025, Kaladp0010s0084, Kaladp0010s0115, Kaladp0010s0135, Kaladp0010s0137, Kaladp0010s0138, Kaladp0010s0152, Kaladp0010s0162, Kaladp0010s0189, Kaladp0010s0224, Kaladp0011s0012, Kaladp0011s0018, Kaladp0011s0086, Kaladp0011s0245, Kaladp0011s0342, Kaladp0011s0379, Kaladp0011s0380, Kaladp0011s0408, Kaladp0011s0415,
Kaladp0011s0424, Kaladp0011s0640, Kaladp0011s0651, Kaladp0011s0694, Kaladp0011s0772, Kaladp0011s0787, Kaladp0011s0801, Kaladp0011s1094, Kaladp0011s1320, Kaladp0012s0104, Kaladp0014s0040, Kaladp0015s0063, Kaladp0015s0138, Kaladp0016s0090, Kaladp0016s0153, Kaladp0016s0201, Kaladp0016s0206, Kaladp0016s0257, Kaladp0018s0022, Kaladp0018s0058, Kaladp0018s0228, Kaladp0018s0263, Kaladp0020s0038, Kaladp0020s0063, Kaladp0020s0111,
Kaladp0020s0204, Kaladp0020s0205, Kaladp0021s0021, Kaladp0021s0046, Kaladp0022s0078, Kaladp0022s0235, Kaladp0023s0077, Kaladp0023s0092, Kaladp0024s0439, Kaladp0024s0493, Kaladp0024s0529, Kaladp0024s0535, Kaladp0024s0819, Kaladp0024s0857, Kaladp0024s0861, Kaladp0024s0875, Kaladp0024s0898, Kaladp0024s0954, Kaladp0026s0048, Kaladp0026s0072, Kaladp0026s0126, Kaladp0027s0030, Kaladp0027s0081, Kaladp0027s0085, Kaladp0027s0086,
Kaladp0029s0033, Kaladp0029s0037, Kaladp0029s0093, Kaladp0029s0094, Kaladp0030s0117, Kaladp0030s0153, Kaladp0031s0143, Kaladp0031s0144, Kaladp0032s0142, Kaladp0032s0293, Kaladp0032s0398, Kaladp0033s0057, Kaladp0033s0059, Kaladp0033s0184, Kaladp0033s0242, Kaladp0034s0020, Kaladp0034s0035, Kaladp0034s0055, Kaladp0034s0188, Kaladp0034s0198, Kaladp0034s0240, Kaladp0036s0090, Kaladp0036s0185, Kaladp0036s0276, Kaladp0036s0279,
Kaladp0036s0294, Kaladp0036s0301, Kaladp0037s0080, Kaladp0037s0133, Kaladp0037s0182, Kaladp0037s0204, Kaladp0037s0208, Kaladp0037s0248, Kaladp0037s0336, Kaladp0037s0349, Kaladp0037s0432, Kaladp0037s0502, Kaladp0038s0032, Kaladp0038s0074, Kaladp0038s0095, Kaladp0038s0109, Kaladp0039s0008, Kaladp0039s0010, Kaladp0039s0017, Kaladp0039s0042, Kaladp0039s0080, Kaladp0039s0169, Kaladp0039s0170, Kaladp0039s0171, Kaladp0039s0364,
Kaladp0039s0372, Kaladp0039s0542, Kaladp0039s0547, Kaladp0039s0627, Kaladp0040s0026, Kaladp0040s0081, Kaladp0040s0094, Kaladp0040s0114, Kaladp0040s0282, Kaladp0040s0354, Kaladp0040s0410, Kaladp0040s0425, Kaladp0040s0444, Kaladp0040s0473, Kaladp0040s0587, Kaladp0040s0694, Kaladp0040s0737, Kaladp0042s0079, Kaladp0042s0080, Kaladp0042s0186, Kaladp0043s0103, Kaladp0044s0097, Kaladp0045s0025, Kaladp0045s0104, Kaladp0045s0376,
Kaladp0046s0263, Kaladp0046s0271, Kaladp0046s0331, Kaladp0046s0334, Kaladp0047s0088, Kaladp0047s0126, Kaladp0047s0127, Kaladp0048s0098, Kaladp0048s0167, Kaladp0048s0168, Kaladp0048s0206, Kaladp0048s0212, Kaladp0048s0215, Kaladp0048s0234, Kaladp0048s0235, Kaladp0048s0313, Kaladp0048s0364, Kaladp0048s0492, Kaladp0048s0526, Kaladp0048s0542, Kaladp0048s0636, Kaladp0048s0654, Kaladp0048s0655, Kaladp0048s0823, Kaladp0048s0921,
Kaladp0048s0924, Kaladp0049s0075, Kaladp0050s0038, Kaladp0050s0118, Kaladp0050s0120, Kaladp0050s0234, Kaladp0050s0277, Kaladp0053s0174, Kaladp0053s0220, Kaladp0053s0303, Kaladp0053s0517, Kaladp0055s0211, Kaladp0055s0243, Kaladp0055s0350, Kaladp0055s0376, Kaladp0055s0473, Kaladp0055s0515, Kaladp0055s0521, Kaladp0055s0553, Kaladp0056s0069, Kaladp0056s0152, Kaladp0057s0108, Kaladp0057s0143, Kaladp0058s0232, Kaladp0058s0308,
Kaladp0058s0530, Kaladp0058s0600, Kaladp0058s0662, Kaladp0059s0190, Kaladp0059s0222, Kaladp0059s0225, Kaladp0059s0354, Kaladp0060s0088, Kaladp0060s0139, Kaladp0060s0146, Kaladp0060s0149, Kaladp0060s0260, Kaladp0060s0264, Kaladp0060s0461, Kaladp0060s0503, Kaladp0061s0098, Kaladp0061s0099, Kaladp0062s0004, Kaladp0062s0127, Kaladp0062s0149, Kaladp0064s0085, Kaladp0064s0119, Kaladp0067s0033, Kaladp0067s0044, Kaladp0067s0050,
Kaladp0067s0063, Kaladp0068s0024, Kaladp0068s0059, Kaladp0068s0084, Kaladp0068s0090, Kaladp0068s0180, Kaladp0068s0290, Kaladp0068s0353, Kaladp0069s0104, Kaladp0070s0004, Kaladp0071s0015, Kaladp0071s0045, Kaladp0071s0268, Kaladp0071s0307, Kaladp0071s0308, Kaladp0071s0425, Kaladp0071s0436, Kaladp0071s0445, Kaladp0071s0475, Kaladp0072s0048, Kaladp0073s0027, Kaladp0073s0029, Kaladp0073s0043, Kaladp0073s0096, Kaladp0073s0141,
Kaladp0075s0003, Kaladp0075s0073, Kaladp0076s0083, Kaladp0076s0099, Kaladp0076s0113, Kaladp0076s0205, Kaladp0076s0221, Kaladp0076s0230, Kaladp0076s0235, Kaladp0076s0278, Kaladp0079s0104, Kaladp0080s0104, Kaladp0081s0128, Kaladp0081s0337, Kaladp0081s0390, Kaladp0082s0002, Kaladp0082s0020, Kaladp0082s0075, Kaladp0082s0096, Kaladp0082s0115, Kaladp0082s0121, Kaladp0082s0132, Kaladp0082s0162, Kaladp0083s0007, Kaladp0084s0044,
Kaladp0085s0006, Kaladp0085s0018, Kaladp0085s0026, Kaladp0085s0035, Kaladp0085s0078, Kaladp0085s0099, Kaladp0087s0184, Kaladp0088s0012, Kaladp0088s0059, Kaladp0091s0013, Kaladp0091s0165, Kaladp0092s0053, Kaladp0092s0098, Kaladp0093s0119, Kaladp0093s0154, Kaladp0094s0007, Kaladp0094s0096, Kaladp0095s0063, Kaladp0095s0096, Kaladp0095s0149, Kaladp0095s0230, Kaladp0095s0288, Kaladp0095s0549, Kaladp0095s0588, Kaladp0095s0647,
Kaladp0095s0733, Kaladp0095s0793, Kaladp0096s0034, Kaladp0096s0068, Kaladp0097s0003, Kaladp0098s0024, Kaladp0098s0064, Kaladp0098s0124, Kaladp0098s0164, Kaladp0098s0255, Kaladp0100s0023, Kaladp0100s0027, Kaladp0100s0050, Kaladp0101s0123, Kaladp0101s0132, Kaladp0101s0133, Kaladp0101s0307, Kaladp0102s0009, Kaladp0131s0017, Kaladp0131s0042, Kaladp0149s0002, Kaladp0168s0017, Kaladp0168s0018, Kaladp0192s0033, Kaladp0272s0002,
Kaladp0348s0003, Kaladp0370s0001, Kaladp0403s0006, Kaladp0418s0002, Kaladp0424s0009, Kaladp0442s0014, Kaladp0472s0030, Kaladp0476s0003, Kaladp0496s0005, Kaladp0515s0008, Kaladp0515s0092, Kaladp0550s0015, Kaladp0550s0022, Kaladp0550s0058, Kaladp0566s0005, Kaladp0582s0001, Kaladp0607s0016, Kaladp0610s0012, Kaladp0630s0003, Kaladp0630s0004, Kaladp0630s0006, Kaladp0630s0007, Kaladp0630s0058, Kaladp0671s0009, Kaladp0701s0002,
Kaladp0809s0030, Kaladp0839s0009, Kaladp0840s0029, Kaladp0840s0031, Kaladp0867s0003, Kaladp0867s0026, Kaladp0867s0049, Kaladp0878s0020, Kaladp0912s0011, Kaladp0972s0017, Kaladp0978s0002, Kaladp0979s0009, Kaladp0996s0012, Kaladp1006s0015, Kaladp1006s0031, Kaladp1008s0003, Kaladp1016s0012, Kaladp1129s0033, Kaladp1183s0001, Kaladp1183s0004, Kaladp1308s0002, Kaladp1314s0008

Regulon: Kaladp0053s0462 targets
